2490855.3 (emmamglass/ProbioticsAndWomensHealth): Glycerolipid metabolism
Organism: Lachnoanaerobaculum gingivalis
7 reactions and 10 genes.
The model file names no subsystems; reactions are grouped by the subsystem or pathway that their identifiers have in BiGG, VMH, KEGG or MetaCyc, so a group may be only a fragment of its pathway.
The model names genes by KEGG entries, such as lua:D4A81_11015. These are probably homologs, not this organism's own genes.

- Glycerol + ATP <-> ADP + H+ + Glycerol-3-phosphate in the cytosol. ATP:glycerol 3-phosphotransferase (EC 2.7.1.30), encoded by lua:D4A81_11015.
- H2O + NAD + D-Glyceraldehyde -> Glycerate + NADH + 2 H+ in the cytosol. D-Glyceraldehyde:Nad+ Oxidoreductase (EC 1.2.1.3), encoded by lua:D4A81_01870 or lua:D4A81_05130.
- NAD + Glycerol <-> NADH + H+ + Glycerone in the cytosol. Glycerol:Nad+ 2-Oxidoreductase (EC 1.1.1.6), encoded by lua:D4A81_10960.
- 2,3-Di-O-acyl-1-O-(6-O-alpha-D-galactosyl-beta-D-galactosyl)-D- glycerol + H2O <-> MGDG + alpha-D-Galactose in the cytosol. Digalactosyl-diacylglycerol galactohydrolase (EC 3.2.1.22), encoded by era:ERE_24710 or lua:D4A81_03700 or ere:EUBREC_3387.
- Diglucosyl-diacylglycerol + Phosphatidylglycerol <-> Glycerophosphoglycoglycerolipid + 1,2-Diacyl-sn-glycerol in the cytosol. Phosphatidylglycerol:Membrane-Derived-Oligosaccharide-D-Glucose Glycerophosphotransferase (EC 2.7.8.20), encoded by orn:DV701_17895.
- 1,2-Diacyl-sn-glycerol + UDP-glucose <-> Glcbeta1->3acyl2Gro + UDP in the cytosol. UDPglucose:1,2-diacylglycerol 3-D-glucosyltransferase (EC 2.4.1.157, 2.4.1.336), encoded by mpz:Marpi_0366.
- ATP + 1,2-Diacyl-sn-glycerol <-> ADP + H+ + 1,2-diacyl-sn-glycerol 3-phosphate in the cytosol. ATP:1,2-diacylglycerol 3-phosphotransferase (EC 2.7.1.107), encoded by apr:Apre_0330.

Genes: lua:D4A81_11015, lua:D4A81_01870, lua:D4A81_05130, lua:D4A81_10960, era:ERE_24710, lua:D4A81_03700, ere:EUBREC_3387, mpz:Marpi_0366, orn:DV701_17895, apr:Apre_0330